One subsystem of Path2Models BMID000000140564, a genome-scale metabolic model of Phytophthora infestans (strain T30-4): 5 reactions and 11 genes.
The model assigns no subsystems; reactions are grouped by the KEGG pathway of their KEGG reaction, so a group may be only a fragment of its pathway. Arrows are two-way because the pipeline did not curate directions.

- H2O + NAD(+) + L-glutamate ⇌ H(+) + NADH(2-) + NH4(+) + 2-oxoglutarate in the intracellular. L-glutamate:NAD+ oxidoreductase (deaminating) (EC 1.4.1.2, 1.4.1.3, 1.4.1.4), encoded by PITG_11116 or PITG_11926 or PITG_07671 or PITG_07380 or PITG_12037.
- H2O + L-alanine zwitterion + NAD(+) ⇌ H(+) + NADH(2-) + NH4(+) + pyruvate in the intracellular. L-Alanine:NAD+ oxidoreductase (deaminating) (EC 1.4.1.1), encoded by PITG_03593 or PITG_03599 or PITG_11474.
- H(+) + 3-sulfino-L-alanine ⇌ dioxygen + L-cysteine zwitterion in the intracellular. L-Cysteine:oxygen oxidoreductase (EC 1.13.11.20), encoded by PITG_02767.
- H(+) + hypotaurine zwitterion ⇌ cysteaminium + dioxygen in the intracellular. Cysteamine:oxygen oxidoreductase (EC 1.13.11.19), encoded by PITG_00880.
- taurine + (5-L-Glutamyl)-peptide ⇌ a peptide + 5-Glutamyl-taurine in the intracellular. (5-L-glutamyl)-peptide:taurine 5-glutamyltransferase (EC 2.3.2.2), encoded by PITG_00754.

Genes: PITG_11116, PITG_11926, PITG_07671, PITG_07380, PITG_12037, PITG_02767, PITG_00880, PITG_00754, PITG_03593, PITG_03599, PITG_11474

Subsystem: Taurine and hypotaurine metabolism